Regulon: Bostr.7867s1551 targets
Species: Boechera stricta
Database: PlantRegMap
Method: promoter motif matches that lie in conserved elements or pass the FunTFBS conservation filter

Targets with a functional binding site (FunTFBS) (30):
Bostr.18351s0405, Bostr.26833s0214, Bostr.28625s0309, Bostr.25463s0101, Bostr.13553s0005, Bostr.25375s0022, Bostr.26833s0709, Bostr.26675s0185, Bostr.26527s0288, Bostr.7128s0657, Bostr.2983s0022, Bostr.10273s0416, Bostr.0556s0587, Bostr.1460s0013, Bostr.2983s0036, Bostr.7903s0009, Bostr.3640s0110, Bostr.20505s0129, Bostr.30275s0282, Bostr.26959s0173, Bostr.26326s0055, Bostr.4825s0007, Bostr.7867s0972, Bostr.25993s0391, Bostr.0556s0631,
Bostr.13553s0004, Bostr.14452s0005, Bostr.13158s0298, Bostr.6251s0051, Bostr.19424s0884

Targets with a motif in a conserved element (153):
Bostr.2570s0281, Bostr.0556s0632, Bostr.0556s0786, Bostr.26527s0411, Bostr.2570s0330, Bostr.2570s0325, Bostr.29246s0003, Bostr.18351s0138, Bostr.0568s0522, Bostr.0568s0356, Bostr.30275s0159, Bostr.7867s1579, Bostr.25219s0384, Bostr.10199s0078, Bostr.2618s0002, Bostr.26527s0405, Bostr.7128s0625, Bostr.7867s0319, Bostr.7867s1610, Bostr.20505s0126, Bostr.13671s0063, Bostr.14419s0028, Bostr.19424s0582, Bostr.28625s0216, Bostr.2983s0090,
Bostr.18473s0296, Bostr.25570s0010, Bostr.6758s0025, Bostr.22252s0265, Bostr.26959s0340, Bostr.13129s0418, Bostr.2570s0271, Bostr.20903s0177, Bostr.19424s0577, Bostr.0556s0018, Bostr.11568s0007, Bostr.20055s0041, Bostr.29827s0086, Bostr.10064s0028, Bostr.0568s0159, Bostr.7867s0598, Bostr.25219s0130, Bostr.2983s0153, Bostr.26833s0530, Bostr.1460s0029, Bostr.20129s0355, Bostr.25542s0005, Bostr.25542s0020, Bostr.0556s0556, Bostr.7867s0013,
Bostr.27991s0130, Bostr.3877s0043, Bostr.7867s0213, Bostr.7128s0446, Bostr.0568s0521, Bostr.7867s1546, Bostr.7867s0433, Bostr.5325s0045, Bostr.0556s0386, Bostr.28625s0063, Bostr.20129s0127, Bostr.30275s0158, Bostr.25463s0029, Bostr.0556s0340, Bostr.11793s0111, Bostr.7867s1282, Bostr.18473s0088, Bostr.22157s0177, Bostr.29827s0271, Bostr.13158s0137, Bostr.20055s0038, Bostr.25993s0152, Bostr.22252s0273, Bostr.18473s0328, Bostr.22252s0274,
Bostr.2570s0345, Bostr.20129s0491, Bostr.1460s0087, Bostr.7867s1185, Bostr.10064s0055, Bostr.7867s1620, Bostr.7867s1289, Bostr.7867s1155, Bostr.13129s0417, Bostr.3148s0109, Bostr.29827s0213, Bostr.13671s0023, Bostr.3359s0005, Bostr.23794s0197, Bostr.18351s0382, Bostr.22252s0021, Bostr.0556s0720, Bostr.3640s0064, Bostr.8819s0134, Bostr.7128s0624, Bostr.1460s0028, Bostr.7867s0195, Bostr.28625s0192, Bostr.0568s0014, Bostr.18473s0353,
Bostr.18351s0024, Bostr.6864s0038, Bostr.7128s0369, Bostr.10040s0255, Bostr.25219s0160, Bostr.5022s0037, Bostr.7867s0659, Bostr.3148s0228, Bostr.13158s0042, Bostr.7867s0831, Bostr.0556s0715, Bostr.29223s0005, Bostr.15774s0105, Bostr.25219s0159, Bostr.8819s0053, Bostr.15697s0416, Bostr.5325s0024, Bostr.18473s0173, Bostr.25463s0324, Bostr.7867s0830, Bostr.23794s0634, Bostr.7867s1548, Bostr.26833s0293, Bostr.19427s0016, Bostr.29938s0001,
Bostr.26326s0138, Bostr.23997s0013, Bostr.7867s0310, Bostr.15697s0382, Bostr.22252s0236, Bostr.15697s0261, Bostr.28625s0037, Bostr.13129s0058, Bostr.0556s0294, Bostr.10199s0066, Bostr.25463s0304, Bostr.25993s0515, Bostr.12659s0203, Bostr.7128s0370, Bostr.7867s1087, Bostr.0568s0568, Bostr.7128s0135, Bostr.20903s0039, Bostr.0556s0279, Bostr.7867s0240, Bostr.26527s0111, Bostr.26675s0029, Bostr.20903s0006, Bostr.12659s0098, Bostr.29223s0123,
Bostr.2570s0219, Bostr.7867s0859, Bostr.26833s0380
